A KEGG organism pathway
Organism: Nicotiana attenuata (coyote tobacco) (Eukaryotes > Plants > Eudicots > Nightshade family)
Genes are placed on KEGG's reference pathway by orthology. The organism may not use every step.

Reaction sequence 1 (genes listed for only part of it):
1. D-Galactose <=> alpha-D-Galactose (R10619, EC 5.1.3.3). Catalysed by aldose 1-epimerase: 109227257, 109223954, 109241601, 109206609, 109206618, 109206628, 109206637, 109206650.
2. alpha-D-Galactose => alpha-D-Galactose 1-phosphate. Reaction R01092. No gene is listed for this step.
3. alpha-D-Galactose 1-phosphate + UDP-glucose <=> UDP-alpha-D-galactose + D-Glucose 1-phosphate. UDP-glucose + alpha-D-Galactose 1-phosphate <=> D-Glucose 1-phosphate + UDP-alpha-D-galactose (R00955, EC 2.7.7.12). Catalysed by UDPglucose--hexose-1-phosphate uridylyltransferase: 109223313.
4. UDP-alpha-D-galactose <=> UDP-glucose. UDP-glucose <=> UDP-alpha-D-galactose (R00291, EC 5.1.3.2). Catalysed by UDP-glucose 4-epimerase: 109211731, 109239258, 109241184.

Further reactions:
- D-Tagatose 6-phosphate <=> D-Tagatose 1,6-bisphosphate. D-Tagatose 6-phosphate + ATP <=> D-Tagatose 1,6-bisphosphate + ADP (R03236, EC 2.7.1.11). Catalysed by 6-phosphofructokinase 1: 109230946, 109240776, 109220536, 109205342, 109231367, 109206617.
- D-Tagatose 6-phosphate <=> D-Tagatose 1,6-bisphosphate. CTP + D-Tagatose 6-phosphate <=> CDP + D-Tagatose 1,6-bisphosphate (R03237, EC 2.7.1.11). Catalysed by 6-phosphofructokinase 1: 109230946, 109240776, 109220536, 109205342, 109231367, 109206617.
- D-Tagatose 6-phosphate <=> D-Tagatose 1,6-bisphosphate. UTP + D-Tagatose 6-phosphate <=> UDP + D-Tagatose 1,6-bisphosphate (R03238, EC 2.7.1.11). Catalysed by 6-phosphofructokinase 1: 109230946, 109240776, 109220536, 109205342, 109231367, 109206617.
- D-Tagatose 6-phosphate <=> D-Tagatose 1,6-bisphosphate. ITP + D-Tagatose 6-phosphate <=> IDP + D-Tagatose 1,6-bisphosphate (R03239, EC 2.7.1.11). Catalysed by 6-phosphofructokinase 1: 109230946, 109240776, 109220536, 109205342, 109231367, 109206617.
- alpha-D-Galactose 1-phosphate <=> UDP-alpha-D-galactose. UTP + alpha-D-Galactose 1-phosphate <=> Diphosphate + UDP-alpha-D-galactose (R00502, EC 2.7.7.64). Catalysed by UDP-sugar pyrophosphorylase: 109234273.
- Lactose => alpha-D-Glucose + D-Galactose. Lactose + H2O <=> alpha-D-Glucose + D-Galactose (R01678, EC 3.2.1.23). Catalysed by beta-galactosidase: 109236510; beta-galactosidase: 109209704.
- alpha-D-Glucose <=> alpha-D-Glucose 6-phosphate. ATP + alpha-D-Glucose <=> ADP + alpha-D-Glucose 6-phosphate (R01786, EC 2.7.1.1). Catalysed by hexokinase: 109234280, 109241760, 109217105, 109223998, 109210780, 109212980.
- Galactan => D-Galactose. Galactan + H2O <=> D-Galactose + Galactan (R01105, EC 3.2.1.23). Catalysed by beta-galactosidase: 109236510.
- UDP-alpha-D-galactose => alpha-D-Galactosyl-(1->3)-1D-myo-inositol. UDP-alpha-D-galactose + myo-Inositol <=> UDP + alpha-D-Galactosyl-(1->3)-1D-myo-inositol (R01192, EC 2.4.1.123). Catalysed by inositol 3-alpha-galactosyltransferase: 109229358, 109238056, 109217080, 109210734.
- alpha-D-Galactosyl-(1->3)-1D-myo-inositol <=> D-Galactose + myo-Inositol. alpha-D-Galactosyl-(1->3)-1D-myo-inositol + H2O <=> myo-Inositol + D-Galactose (R01194, EC 3.2.1.22). Catalysed by alpha-galactosidase: 109243492, 109211580, 109216005, 109210862.
- Sucrose + alpha-D-Galactosyl-(1->3)-1D-myo-inositol => Raffinose. alpha-D-Galactosyl-(1->3)-1D-myo-inositol + Sucrose <=> myo-Inositol + Raffinose (R02411, EC 2.4.1.82). Catalysed by raffinose synthase: 109210469, 109218833, 109205691, 109211494.
- Raffinose => Sucrose. Raffinose + H2O <=> D-Galactose + Sucrose (R01103, EC 3.2.1.22). Catalysed by alpha-galactosidase: 109243492, 109211580, 109216005, 109210862.
- Sucrose => D-Glucose + D-Fructose. Sucrose + H2O <=> D-Fructose + D-Glucose (R00801, EC 3.2.1.20, 3.2.1.26). Catalysed by alpha-glucosidase: 109219817; beta-fructofuranosidase: 109223740, 109206699, 109212739, 109236544, 109239083, 109213795, 109237747, 109233244, 109212885, 109241117, 109220828.
- Raffinose => Melibiose. Raffinose + H2O <=> Melibiose + D-Fructose (R02410, EC 3.2.1.26). Catalysed by beta-fructofuranosidase: 109223740, 109206699, 109212739, 109236544, 109239083, 109213795, 109237747, 109233244, 109212885, 109241117, 109220828.
- Melibiose => D-Galactose + D-Glucose. Melibiose + H2O <=> D-Galactose + D-Glucose (R01101, EC 3.2.1.22). Catalysed by alpha-galactosidase: 109243492, 109211580, 109216005, 109210862.
- Raffinose => Stachyose. alpha-D-Galactosyl-(1->3)-1D-myo-inositol + Raffinose <=> myo-Inositol + Stachyose (R03418, EC 2.4.1.67). Catalysed by stachyose synthetase: 109228385.
- Stachyose => D-Galactose + Raffinose. Stachyose + H2O <=> Raffinose + D-Galactose (R03634, EC 3.2.1.22). Catalysed by alpha-galactosidase: 109243492, 109211580, 109216005, 109210862.
- Stachyose => D-Gal alpha 1->6D-Gal alpha 1->6D-Glucose. Stachyose + H2O <=> D-Gal alpha 1->6D-Gal alpha 1->6D-Glucose + D-Fructose (R03635, EC 3.2.1.26). Catalysed by beta-fructofuranosidase: 109223740, 109206699, 109212739, 109236544, 109239083, 109213795, 109237747, 109233244, 109212885, 109241117, 109220828.
- D-Gal alpha 1->6D-Gal alpha 1->6D-Glucose => Melibiose + D-Galactose. D-Gal alpha 1->6D-Gal alpha 1->6D-Glucose + H2O <=> D-Galactose + Melibiose (R05549, EC 3.2.1.22). Catalysed by alpha-galactosidase: 109243492, 109211580, 109216005, 109210862.
- D-Glucose 1-phosphate <=> UDP-glucose. UTP + D-Glucose 1-phosphate <=> Diphosphate + UDP-glucose (R00289, EC 2.7.7.64, 2.7.7.9). Catalysed by UTP--glucose-1-phosphate uridylyltransferase: 109225282, 109239843, 109216357; UDP-sugar pyrophosphorylase: 109234273.
- D-Glucose 1-phosphate <=> alpha-D-Glucose 6-phosphate (R00959, EC 5.4.2.2). Catalysed by phosphoglucomutase: 109216770, 109236830, 109229085.
- 3-beta-D-Galactosyl-sn-glycerol <=> Glycerol + D-Galactose. 3-beta-D-Galactosyl-sn-glycerol + H2O <=> D-Galactose + Glycerol (R01104, EC 3.2.1.22). Catalysed by alpha-galactosidase: 109243492, 109211580, 109216005, 109210862.
- Epimelibiose <=> D-Mannose + D-Galactose. Epimelibiose + H2O <=> D-Mannose + D-Galactose (R01329, EC 3.2.1.22). Catalysed by alpha-galactosidase: 109243492, 109211580, 109216005, 109210862.
- Melibiitol <=> D-Sorbitol + D-Galactose. Melibiitol + H2O <=> D-Sorbitol + D-Galactose (R02926, EC 3.2.1.22). Catalysed by alpha-galactosidase: 109243492, 109211580, 109216005, 109210862.

Compounds on the reference map, across all species:
UDP-glucose; D-Glucose; UDP-alpha-D-galactose; D-Fructose 6-phosphate; Sucrose; D-Fructose; D-Glucose 1-phosphate; Glycerone phosphate; Glycerol; D-Glyceraldehyde 3-phosphate; D-Galactose; myo-Inositol; D-Mannose; Lactose; alpha-D-Glucose; alpha-D-Galactose 1-phosphate; Raffinose; D-Glyceraldehyde; alpha-D-Glucose 6-phosphate; D-Sorbitol; D-Tagatose; D-Galactonate; alpha-D-Galactose; D-Tagatose 6-phosphate; D-Galactose 6-phosphate; N-Acetyl-D-galactosamine; 2-Dehydro-3-deoxy-D-galactonate; alpha-D-Galactosyl-(1->3)-1D-myo-inositol; 2-Dehydro-3-deoxy-6-phospho-D-galactonate; Stachyose; Galactitol; D-Galactosamine; D-Galactono-1,5-lactone; D-Galactono-1,4-lactone; UDP-alpha-D-galactofuranose; D-Tagatose 1,6-bisphosphate; Lactose 6'-phosphate; Melibiitol; Epimelibiose; 3-beta-D-Galactosyl-sn-glycerol; Melibiose; D-Gal alpha 1->6D-Gal alpha 1->6D-Glucose; Galactan; Galactitol 1-phosphate; N-Acetyl-D-galactosamine 6-phosphate; D-Galactosamine 6-phosphate

The pathway described above: Galactose metabolism - Nicotiana attenuata (coyote tobacco)
KEGG pathway nau00052
Class: Metabolism > Carbohydrate metabolism

Related pathways:
- Glycolysis / Gluconeogenesis; Pentose phosphate pathway; Pentose and glucuronate interconversions; Fructose and mannose metabolism; Amino sugar and nucleotide sugar metabolism
